Organism: Methanosarcina mazei Go1, genome GCF_000007065.1 (Euryarchaeota); 9 of 10 orthologous groups of one pathway present.

- PyrB, Asparta (COG0540; Hte carbamoyltransferase, catalytic subunit): MM_RS06280 (WP_048042521.1, 308 aa)
- AllB, Dihydroorotase (COG0044; EC 3.5.2.3): MM_RS10420 (WP_011033943.1, 456 aa)
  (S)-dihydroorotate + H2O = N-carbamoyl-L-aspartate + H(+)
- PyrD, Dihydroorotate dehydrogenase (COG0167; EC 1.3.5.2): MM_RS09050 (WP_011033685.1, 301 aa)
  (S)-dihydroorotate + a quinone = orotate + a quinol
- PyrE, Orotate phosphoribosyltransferase (COG0461; EC 2.4.2.10): MM_RS00760 (WP_011032096.1, 187 aa)
  orotidine 5'-phosphate + diphosphate = orotate + 5-phospho-alpha-D-ribose 1-diphosphate
- PyrF, Orotidine-5'-phosphate decarboxylase (COG0284; EC 4.1.1.23): MM_RS10800 (WP_011034015.1, 220 aa)
  orotidine 5'-phosphate + H(+) = UMP + CO2
- Adk, Adenylate kinase (COG0563; EC 2.7.4.3): MM_RS11120 (WP_011034079.1, 215 aa)
  AMP + ATP = 2 ADP
- PyrH, Uridylate kinase (COG0528; EC 2.7.4.22): MM_RS08330 (WP_011033556.1, 233 aa)
  UMP + ATP = UDP + ADP
- Ndk, Nucleoside diphosphate kinase (COG0105; EC 2.7.4.6): MM_RS12775 (WP_175413340.1, 149 aa)
  (1) a ribonucleoside 5'-diphosphate + ATP = a ribonucleoside 5'-triphosphate + ADP. (2) a 2'-deoxyribonucleoside 5'-diphosphate + ATP = a 2'-deoxyribonucleoside 5'-triphosphate + ADP
- PyrG, CTP synthase (UTP-ammonia lyase) (COG0504; EC 6.3.4.2): MM_RS00600 (WP_011032072.1, 534 aa)
  UTP + L-glutamine + ATP + H2O = CTP + L-glutamate + ADP + phosphate + 2 H(+)
Not found in this genome: PyrC (COG0418)

Pathway or system: Pyrimidine biosynthesis.
